L-tryptophan biosynthesis in Algorimicrobium echini

Class: Amino-acid biosynthesis. Proteins placed by automatic annotation (unreviewed entries).

Sub-pathway: L-tryptophan from chorismate
Step 2 of 5: anthranilate phosphoribosyltransferase (EC 2.4.2.18). Genes: trpD (SAMN04487989_10918, A0A1I5DME5)
  N-(5-phospho-beta-D-ribosyl)anthranilate + diphosphate = 5-phospho-alpha-D-ribose 1-diphosphate + anthranilate [RHEA:11768]
Step 3 of 5: phosphoribosylanthranilate isomerase (EC 5.3.1.24). Genes: trpF (SAMN04487989_10920, A0A1I5DMI3)
  N-(5-phospho-beta-D-ribosyl)anthranilate = 1-(2-carboxyphenylamino)-1-deoxy-D-ribulose 5-phosphate [RHEA:21540]
Step 4 of 5: indole-3-glycerol-phosphate synthase (EC 4.1.1.48). Genes: SAMN04487989_10919 (A0A1I5DMG5)
  1-(2-carboxyphenylamino)-1-deoxy-D-ribulose 5-phosphate + H(+) = (1S,2R)-1-C-(indol-3-yl)glycerol 3-phosphate + CO2 + H2O [RHEA:23476]
Step 5 of 5: tryptophan synthase (EC 4.2.1.20). Genes: trpB (SAMN04487989_10921, A0A1I5DNU9), trpA (SAMN04487989_10922, A0A1I5DNW9)
  (1S,2R)-1-C-(indol-3-yl)glycerol 3-phosphate + L-serine = D-glyceraldehyde 3-phosphate + L-tryptophan + H2O [RHEA:10532]
